EMBL GEMs Bacillus manliponensis JCM 15802: Anaplerotic Reactions
Organism: Bacillus manliponensis JCM 15802
7 reactions and 8 genes.
The model file names no subsystems; reactions are grouped by the subsystem or pathway that their identifiers have in BiGG, VMH, KEGG or MetaCyc, so a group may be only a fragment of its pathway.

1. Isocitrate lyase (ICL), EC 4.1.3.1
   Isocitrate → Glyoxylate + Succinate  (cytosol)
   Genes: WP_034637429.1

2. Malate synthase (MALS), EC 2.3.3.9
   Acetyl-CoA + Glyoxylate + H2O → CoA + H+ + L-Malate  (cytosol)
   Genes: WP_034637426.1

3. Malic enzyme (NAD) (ME1), EC 1.1.1.39
   L-Malate + NAD+ → CO2 + NADH + Pyruvate  (cytosol)
   Genes: WP_034637043.1

4. Malic enzyme (NADP) (ME2), EC 1.1.1.40
   L-Malate + NADP+ → CO2 + NADPH + Pyruvate  (cytosol)
   Genes: WP_034639702.1

5. Inorganic diphosphatase (PPA), EC 3.6.1.1
   H2O + Diphosphate → H+ + 2 Phosphate  (cytosol)
   Genes: WP_034635867.1 or WP_034638583.1 or WP_034639685.1

6. Inorganic triphosphatase (PPA2), EC 3.6.1.25
   H2O + Inorganic triphosphate → H+ + Phosphate + Diphosphate  (cytosol)
   Genes: WP_034635867.1

7. Phosphoenolpyruvate carboxykinase (PPCK), EC 4.1.1.49
   ATP + Oxaloacetate → ADP + CO2 + Phosphoenolpyruvate  (cytosol)
   Genes: WP_034643250.1

Genes: WP_034637429.1, WP_034637426.1, WP_034637043.1, WP_034639702.1, WP_034635867.1, WP_034638583.1, WP_034639685.1, WP_034643250.1